Cell wall organisation > pectin > homogalacturonan > biosynthesis > methyltransferase (QUA)
Lolium perenne, MapMan bin assignment (PLAZA 5.0)

Identifier: 21.3.1.1.2
Parent bin: Cell wall organisation > pectin > homogalacturonan > biosynthesis

Genes assigned to this bin (1):
- V3.Lp_chr2_0G19450
